Organism: Pseudoprevotella muciniphila E39, genome GCF_003265305.2 (Bacteroidota); 10 of 16 orthologous groups of one pathway present.

- RsmA, 16S rRNA A1518 and A1519 N6-dimethyltransferase RsmA/KsgA/DIM1 (COG0030; EC 2.1.1.182): C7Y71_RS04710 (WP_111897239.1, 275 aa)
  adenosine(1518)/adenosine(1519) in 16S rRNA + 4 S-adenosyl-L-methionine = N(6)-dimethyladenosine(1518)/N(6)-dimethyladenosine(1519) in 16S rRNA + 4 S-adenosyl-L-homocysteine + 4 H(+)
- RsmB, 16S rRNA C967 or C1407 C5-methylase, RsmB/RsmF family (COG0144; EC 2.1.1.176): C7Y71_RS10570 (WP_226943453.1, 444 aa)
  cytidine(967) in 16S rRNA + S-adenosyl-L-methionine = 5-methylcytidine(967) in 16S rRNA + S-adenosyl-L-homocysteine + H(+)
- RsmD, 16S rRNA G966 N2-methylase RsmD (COG0742; EC 2.1.1.171): C7Y71_RS04550 (WP_111897212.1, 180 aa)
  guanosine(966) in 16S rRNA + S-adenosyl-L-methionine = N(2)-methylguanosine(966) in 16S rRNA + S-adenosyl-L-homocysteine + H(+)
- RsmE, 16S rRNA U1498 N3-methylase RsmE (COG1385; EC 2.1.1.193): C7Y71_RS01260 (WP_111897933.1, 247 aa)
  uridine(1498) in 16S rRNA + S-adenosyl-L-methionine = N(3)-methyluridine(1498) in 16S rRNA + S-adenosyl-L-homocysteine + H(+)
- RsmG, 16S rRNA G527 N7-methylase RsmG (COG0357; EC 2.1.1.170): C7Y71_RS11635 (WP_111899120.1, 208 aa)
  guanosine(527) in 16S rRNA + S-adenosyl-L-methionine = N(7)-methylguanosine(527) in 16S rRNA + S-adenosyl-L-homocysteine
- RmsH, 16S rRNA C1402 N4-methylase RsmH (COG0275; EC 2.1.1.199): C7Y71_RS09240 (WP_111898129.1, 300 aa)
  cytidine(1402) in 16S rRNA + S-adenosyl-L-methionine = N(4)-methylcytidine(1402) in 16S rRNA + S-adenosyl-L-homocysteine + H(+)
- RsmI, 16S rRNA C1402 (ribose-2'-O) methylase RsmI (COG0313; EC 2.1.1.198): C7Y71_RS03690 (WP_111899272.1, 234 aa), C7Y71_RS10040 (WP_111897565.1, 238 aa)
  cytidine(1402) in 16S rRNA + S-adenosyl-L-methionine = 2'-O-methylcytidine(1402) in 16S rRNA + S-adenosyl-L-homocysteine + H(+)
- RimM, 16S rRNA maturation factor RimM (COG0806): C7Y71_RS01140 (WP_111897882.1, 174 aa)
- RsuA, 16S rRNA U516 or 23S rRNA U2605 pseudouridylate synthase RsuA (COG1187; EC 5.4.99.19): C7Y71_RS11175 (WP_111898787.1, 440 aa)
  uridine(516) in 16S rRNA = pseudouridine(516) in 16S rRNA
- YbeY, 16S rRNA maturation RNase YbeY (COG0319): C7Y71_RS07565 (WP_111897967.1, 140 aa)
Not found in this genome: RsmC (COG2813), IMP4 (COG2136), Nop10 (COG2260), Tsr3 (COG2042), GAR1 (COG3277), RlmE (COG0293)

Pathway or system: 16S rRNA modification.
